A KEGG organism pathway
Organism: Acinetobacter haemolyticus (Prokaryotes > Bacteria > other Gammaproteobacteria > Acinetobacter)
Derived from the reference map by orthology, which does not show that the pathway is active here.

Reactions
UDP-N-acetyl-alpha-D-glucosamine => UDP-N-acetyl-3-(1-carboxyvinyl)-D-glucosamine. Phosphoenolpyruvate + UDP-N-acetyl-alpha-D-glucosamine <=> UDP-N-acetyl-3-(1-carboxyvinyl)-D-glucosamine + Orthophosphate (R00660, EC 2.5.1.7). Catalysed by UDP-N-acetylglucosamine 1-carboxyvinyltransferase: AHTJS_12925.
UDP-N-acetyl-3-(1-carboxyvinyl)-D-glucosamine => UDP-N-acetylmuramate. UDP-N-acetylmuramate + NAD+ <=> UDP-N-acetyl-3-(1-carboxyvinyl)-D-glucosamine + NADH + H+ (R03191, EC 1.3.1.98). Catalysed by UDP-N-acetylmuramate dehydrogenase: AHTJS_07160.
UDP-N-acetylmuramate => UDP-N-acetylmuramoyl-L-alanine. ATP + UDP-N-acetylmuramate + L-Alanine <=> ADP + Orthophosphate + UDP-N-acetylmuramoyl-L-alanine (R03193, EC 6.3.2.8). Catalysed by UDP-N-acetylmuramate--alanine ligase: AHTJS_00715.
UDP-N-acetylmuramoyl-L-alanine => UDP-N-acetylmuramoyl-L-alanyl-D-glutamate. ATP + UDP-N-acetylmuramoyl-L-alanine + D-Glutamate <=> ADP + Orthophosphate + UDP-N-acetylmuramoyl-L-alanyl-D-glutamate (R02783, EC 6.3.2.9). Catalysed by UDP-N-acetylmuramoylalanine--D-glutamate ligase: murD (AHTJS_15255).
UDP-N-acetylmuramoyl-L-alanyl-gamma-D-glutamyl-L-lysine + D-Alanyl-D-alanine => UDPMurNAc(oyl-L-Ala-D-gamma-Glu-L-Lys-D-Ala-D-Ala). ATP + UDP-N-acetylmuramoyl-L-alanyl-gamma-D-glutamyl-L-lysine + D-Alanyl-D-alanine <=> ADP + Orthophosphate + UDPMurNAc(oyl-L-Ala-D-gamma-Glu-L-Lys-D-Ala-D-Ala) (R04573, EC 6.3.2.10). Catalysed by UDP-N-acetylmuramoyl-tripeptide--D-alanyl-D-alanine ligase: AHTJS_01325.
UDPMurNAc(oyl-L-Ala-D-gamma-Glu-L-Lys-D-Ala-D-Ala) + di-trans,poly-cis-Undecaprenyl phosphate => MurAc(oyl-L-Ala-D-gamma-Glu-L-Lys-D-Ala-D-Ala)-diphospho-undecaprenol. UDPMurNAc(oyl-L-Ala-D-gamma-Glu-L-Lys-D-Ala-D-Ala) + di-trans,poly-cis-Undecaprenyl phosphate <=> UMP + MurAc(oyl-L-Ala-D-gamma-Glu-L-Lys-D-Ala-D-Ala)-diphospho-undecaprenol (R05629, EC 2.7.8.13). Catalysed by phospho-N-acetylmuramoyl-pentapeptide-transferase: AHTJS_01330.
MurAc(oyl-L-Ala-D-gamma-Glu-L-Lys-D-Ala-D-Ala)-diphospho-undecaprenol => Undecaprenyl-diphospho-N-acetylmuramoyl-(N-acetylglucosamine)-L-alanyl-gamma-D-glutamyl-L-lysyl-D-alanyl-D-alanine. MurAc(oyl-L-Ala-D-gamma-Glu-L-Lys-D-Ala-D-Ala)-diphospho-undecaprenol + UDP-N-acetyl-alpha-D-glucosamine <=> Undecaprenyl-diphospho-N-acetylmuramoyl-(N-acetylglucosamine)-L-alanyl-gamma-D-glutamyl-L-lysyl-D-alanyl-D-alanine + UDP (R05662, EC 2.4.1.227). Catalysed by UDP-N-acetylglucosamine--N-acetylmuramyl-(pentapeptide) pyrophosphoryl-undecaprenol N-acetylglucosamine transferase: AHTJS_00710.
UDP-N-acetylmuramoyl-L-alanyl-D-glutamate => UDP-N-acetylmuramoyl-L-alanyl-gamma-D-glutamyl-meso-2,6-diaminopimelate. ATP + UDP-N-acetylmuramoyl-L-alanyl-D-glutamate + meso-2,6-Diaminoheptanedioate <=> ADP + Orthophosphate + UDP-N-acetylmuramoyl-L-alanyl-gamma-D-glutamyl-meso-2,6-diaminopimelate (R02788, EC 6.3.2.13). Catalysed by UDP-N-acetylmuramoyl-L-alanyl-D-glutamate--2,6-diaminopimelate ligase: AHTJS_01320.
UDP-N-acetylmuramoyl-L-alanyl-gamma-D-glutamyl-meso-2,6-diaminopimelate + D-Alanyl-D-alanine => UDP-N-acetylmuramoyl-L-alanyl-D-glutamyl-6-carboxy-L-lysyl-D-alanyl-D-alanine. ATP + UDP-N-acetylmuramoyl-L-alanyl-gamma-D-glutamyl-meso-2,6-diaminopimelate + D-Alanyl-D-alanine <=> ADP + Orthophosphate + UDP-N-acetylmuramoyl-L-alanyl-D-glutamyl-6-carboxy-L-lysyl-D-alanyl-D-alanine (R04617, EC 6.3.2.10). Catalysed by UDP-N-acetylmuramoyl-tripeptide--D-alanyl-D-alanine ligase: AHTJS_01325.
UDP-N-acetylmuramoyl-L-alanyl-D-glutamyl-6-carboxy-L-lysyl-D-alanyl-D-alanine + di-trans,poly-cis-Undecaprenyl phosphate => Undecaprenyl-diphospho-N-acetylmuramoyl-L-alanyl-D-glutamyl-meso-2,6-diaminopimeloyl-D-alanyl-D-alanine. UDP-N-acetylmuramoyl-L-alanyl-D-glutamyl-6-carboxy-L-lysyl-D-alanyl-D-alanine + di-trans,poly-cis-Undecaprenyl phosphate <=> UMP + Undecaprenyl-diphospho-N-acetylmuramoyl-L-alanyl-D-glutamyl-meso-2,6-diaminopimeloyl-D-alanyl-D-alanine (R05630, EC 2.7.8.13). Catalysed by phospho-N-acetylmuramoyl-pentapeptide-transferase: AHTJS_01330.
Undecaprenyl-diphospho-N-acetylmuramoyl-L-alanyl-D-glutamyl-meso-2,6-diaminopimeloyl-D-alanyl-D-alanine => Undecaprenyl-diphospho-N-acetylmuramoyl-(N-acetylglucosamine)-L-alanyl-D-glutamyl-meso-2,6-diaminopimeloyl-D-alanyl-D-alanine. Undecaprenyl-diphospho-N-acetylmuramoyl-L-alanyl-D-glutamyl-meso-2,6-diaminopimeloyl-D-alanyl-D-alanine + UDP-N-acetyl-alpha-D-glucosamine <=> Undecaprenyl-diphospho-N-acetylmuramoyl-(N-acetylglucosamine)-L-alanyl-D-glutamyl-meso-2,6-diaminopimeloyl-D-alanyl-D-alanine + UDP (R05032, EC 2.4.1.227). Catalysed by UDP-N-acetylglucosamine--N-acetylmuramyl-(pentapeptide) pyrophosphoryl-undecaprenol N-acetylglucosamine transferase: AHTJS_00710.
UDP-N-acetyl-3-(1-carboxyvinyl)-D-glucosamine => UDP-N-acetylmuramate. UDP-N-acetylmuramate + NADP+ <=> UDP-N-acetyl-3-(1-carboxyvinyl)-D-glucosamine + NADPH + H+ (R03192, EC 1.3.1.98). Catalysed by UDP-N-acetylmuramate dehydrogenase: AHTJS_07160.
D-Alanine <=> D-Alanyl-D-alanine. ATP + 2 D-Alanine <=> ADP + Orthophosphate + D-Alanyl-D-alanine (R01150, EC 6.3.2.4). Catalysed by D-alanine-D-alanine ligase: AHTJS_00720.
trans,trans-Farnesyl diphosphate => di-trans,poly-cis-Undecaprenyl diphosphate. trans,trans-Farnesyl diphosphate + 8 Isopentenyl diphosphate <=> di-trans,poly-cis-Undecaprenyl diphosphate + 8 Diphosphate (R06447, EC 2.5.1.31). Catalysed by undecaprenyl diphosphate synthase: AHTJS_07410.
di-trans,poly-cis-Undecaprenyl diphosphate => di-trans,poly-cis-Undecaprenyl phosphate. di-trans,poly-cis-Undecaprenyl diphosphate + H2O <=> di-trans,poly-cis-Undecaprenyl phosphate + Orthophosphate (R05627, EC 3.6.1.27). Catalysed by undecaprenyl-diphosphatase: AHTJS_12840; undecaprenyl-diphosphatase: AHTJS_02780.

Other genes on the map
AHTJS_11235: monofunctional biosynthetic peptidoglycan transglycosylase [K03814; EC 2.4.99.28]
AHTJS_01340: penicillin-binding protein [K05366; EC 2.4.99.28, 3.4.16.4]
AHTJS_09250: penicillin-binding protein 1B [K05365; EC 2.4.99.28, 3.4.16.4]
AHTJS_10940: penicillin-binding protein 2 [K05515; EC 3.4.16.4]
AHTJS_01315: peptide ABC transporter permease [K03587; EC 3.4.16.4]
AHTJS_05560: serine-type D-Ala-D-Ala carboxypeptidase [K07258; EC 3.4.16.4]
AHTJS_11155: D-alanyl-D-alanine carboxypeptidase [K07258; EC 3.4.16.4]

Name of this pathway: Peptidoglycan biosynthesis - Acinetobacter haemolyticus
KEGG pathway ahl00550
Class: Metabolism > Glycan biosynthesis and metabolism

Peptidoglycan is a macromolecule made of long aminosugar strands cross-linked by short peptides. It forms the cell wall in bacteria surrounding the cytoplasmic membrane. The glycan strands are typically comprised of repeating N-acetylglucosamine (GlcNAc) and N-acetylmuramic acid (MurNAc) disaccharides. Each MurNAc is linked to a peptide of three to five amino acid residues. Disaccharide subunits are first assembled on the cytoplasmic side of the bacterial membrane on a polyisoprenoid anchor (lipid I and II). Polymerization of disaccharide subunits by transglycosylases and cross-linking of glycan strands by transpeptidases occur on the other side of the membrane. Bacterial cell wall biosynthesis inhibitors form a major class of antibiotics.
